Coenzyme metabolism > thiamine pyrophosphate biosynthesis > hydroxymethylpyrimidine diphosphate biosynthesis > thiamine monophosphate phosphatase (Th2)
Punica granatum, MapMan bin assignment (PLAZA 5.0)

Identifier: 7.2.1.3
Parent bin: Coenzyme metabolism > thiamine pyrophosphate biosynthesis > hydroxymethylpyrimidine diphosphate biosynthesis

Genes assigned to this bin (1):
- PGR004G1282
